A KEGG organism pathway
Organism: Globicatella sanguinis (Prokaryotes > Bacteria > Bacilli > Globicatella)
The steps and any description are KEGG's general ones. This genome's genes are matched to them by orthology.
Only part of this genome's gene assignments is listed here.

Genes
* CYJ72_006995: DNA-3-methyladenine glycosylase I [K01246; EC 3.2.2.20]
* ligA (CYJ72_002640): DNA ligase (NAD+) [K01972; EC 6.5.1.2]
* polA (CYJ72_009230): DNA polymerase I [K02335; EC 2.7.7.7]
* mutY (CYJ72_004135): A/G-specific adenine glycosylase [K03575; EC 3.2.2.31]
* recJ (CYJ72_011490): single-stranded-DNA-specific exonuclease [K07462; EC 3.1.-.-]
* mutM (CYJ72_009235): formamidopyrimidine-DNA glycosylase [K10563; EC 3.2.2.23, 4.2.99.18]
* nth (CYJ72_000740): endonuclease III [K10773; EC 3.2.2.-, 4.2.99.18]

Name of this pathway: Base excision repair - Globicatella sanguinis
KEGG pathway gsg03410
Class: Genetic Information Processing > Replication and repair
